A KEGG organism pathway
Organism: Shewanella acanthi (Prokaryotes > Bacteria > other Gammaproteobacteria > Shewanella)
Projected from a reference pathway through KEGG orthologs, so not all of it need apply to this organism.
Only part of this genome's gene assignments is listed here.

Interactions and regulation (reference wiring, genes placed by orthology):
  Key: -> activation, -| inhibition, => induced expression, =| repressed expression, --- binding, -+- dissociation, ..> indirect effect, -/- lost interaction, ... state change.
  cheD -> K0H61_13620 [mcp]
  K0H61_13620 [mcp] -> K0H61_05690 [cheA]
  the complex of fliN + fliM + fliG ..> the complex of pomA + K0H61_12165 [motB]

Genes:
  fliG (K0H61_05595): flagellar motor switch protein FliG [K02410]
  fliM (K0H61_05625): flagellar motor switch protein FliM [K02416]
  fliN (K0H61_05630): flagellar motor switch protein FliN [K02417]
  pomA (K0H61_12170): chemotaxis protein MotA [K02556]
  K0H61_12165: flagellar motor protein MotB [K02557]
  K0H61_13620: HAMP domain-containing protein [K03406]
  K0H61_05690: chemotaxis protein CheA [K03407; EC 2.7.13.3]
  cheD (K0H61_08425): chemotaxis protein CheD [K03411; EC 3.5.1.44]

This pathway is Bacterial chemotaxis - Shewanella acanthi.
KEGG pathway sach02030
Class: Cellular Processes > Cell motility
